Organism: Paraglaciecola mesophila. Proteins placed by automatic annotation (unreviewed entries).

Sub-pathway: 2-oxobutanoate from L-threonine
Step 1 of 1: threonine ammonia-lyase (EC 4.3.1.19). Genes: ilvA (FX988_02693, A0A857JLP7)
  L-threonine = 2-oxobutanoate + NH4(+) [RHEA:22108]

Sub-pathway: L-isoleucine from 2-oxobutanoate
Step 1 of 4: acetolactate synthase (EC 2.2.1.6). Genes: FX988_01954 (A0A857JI53), FX988_01955 (A0A857JKR7)
  2 pyruvate + H(+) = (2S)-2-acetolactate + CO2 [RHEA:25249]
Step 2 of 4: ketol-acid reductoisomerase (NADP(+)) (EC 1.1.1.86); ketol-acid reductoisomerase [NAD(P)(+)] (EC 1.1.1.383). Genes: ilvC (FX988_02687, A0A857JMW1)
  (2R)-2,3-dihydroxy-3-methylbutanoate + NADP(+) = (2S)-2-acetolactate + NADPH + H(+) [RHEA:22068]
  (2R,3R)-2,3-dihydroxy-3-methylpentanoate + NADP(+) = (S)-2-ethyl-2-hydroxy-3-oxobutanoate + NADPH + H(+) [RHEA:13493]
Step 3 of 4: dihydroxy-acid dehydratase (EC 4.2.1.9). Genes: ilvD (FX988_02692, A0A857JK59)
  (2R)-2,3-dihydroxy-3-methylbutanoate = 3-methyl-2-oxobutanoate + H2O [RHEA:24809]
  (2R,3R)-2,3-dihydroxy-3-methylpentanoate = (S)-3-methyl-2-oxopentanoate + H2O [RHEA:27694]
Step 4 of 4: branched-chain-amino-acid transaminase (EC 2.6.1.42). Genes: FX988_04034 (A0A857JSX5)
  L-isoleucine + 2-oxoglutarate = (S)-3-methyl-2-oxopentanoate + L-glutamate [RHEA:24801]
  L-leucine + 2-oxoglutarate = 4-methyl-2-oxopentanoate + L-glutamate [RHEA:18321]
  L-valine + 2-oxoglutarate = 3-methyl-2-oxobutanoate + L-glutamate [RHEA:24813]

Pathway: L-isoleucine biosynthesis (amino-acid biosynthesis) in Paraglaciecola mesophila.
